Organism: Pseudomonas viridiflava ICMP 13104. Proteins placed by automatic annotation (unreviewed entries).

Sub-pathway: XMP from IMP
Step 1 of 1: IMP dehydrogenase (EC 1.1.1.205). Genes: guaB (AO067_23355, A0A0W0HWR1)
  IMP + NAD(+) + H2O = XMP + NADH + H(+) [RHEA:11708]

Pathway: XMP biosynthesis via de novo pathway (purine metabolism) in Pseudomonas viridiflava ICMP 13104.
